# RNA processing > messenger ribonucleoparticle (mRNP) export > TREX/THO mRNP trafficking complex > THO subcomplex > component THOC6

Organism: Carica papaya
Source: MapMan bin assignment (PLAZA 5.0)

Genes assigned to this bin (1):
- Cpa.g.sc28.145

Identifier: 16.10.1.1.5
Parent bin: RNA processing > messenger ribonucleoparticle (mRNP) export > TREX/THO mRNP trafficking complex > THO subcomplex
